AGORA2 Bacillus fordii DSM 16014: Glycine, serine, alanine, and threonine metabolism
Organism: Bacillus fordii DSM 16014
24 reactions and 46 genes.

1. aspartate kinase, irreversible
   L-aspartate + ATP -> 4-Phospho-L-aspartate + ADP  (cytosol)
   Genes: 1121090.3.4192.peg or 1121090.3.726.peg

2. aspartate-semialdehyde dehydrogenase, EC 1.2.1.11
   L-Aspartate 4-semialdehyde + Nicotinamide adenine dinucleotide phosphate + hydrogenphosphate <-> 4-Phospho-L-aspartate + proton + Nicotinamide adenine dinucleotide phosphate - reduced  (cytosol)
   Genes: 1121090.3.4193_2.peg

3. choline dehydrogenase, EC 1.1.1.-, 1.1.1.1
   Choline + Nicotinamide adenine dinucleotide -> betaine aldehyde + proton + Nicotinamide adenine dinucleotide - reduced  (cytosol)
   Genes: g.29556.CDS.714 or g.29556.CDS.3202 or g.29556.CDS.1701 or g.29556.CDS.3921 or g.29556.CDS.1521 or g.29556.CDS.3954 or g.29556.CDS.2428 or g.29556.CDS.2540

4. betaine-aldehyde dehydrogenase, EC 1.2.1.8
   betaine aldehyde + Water + Nicotinamide adenine dinucleotide -> glycine betaine + 2 proton + Nicotinamide adenine dinucleotide - reduced  (cytosol)
   Genes: g.29556.CDS.1486 or g.29556.CDS.712

5. betaine-aldehyde dehydrogenase, EC 1.2.1.8
   betaine aldehyde + Water + Nicotinamide adenine dinucleotide phosphate -> glycine betaine + 2 proton + Nicotinamide adenine dinucleotide phosphate - reduced  (cytosol)
   Genes: g.29556.CDS.1486 or g.29556.CDS.712

6. pro-D[c]:oxygen oxidoreductase (deaminating), EC 1.4.3.3
   O2 + D-proline -> 1-pyrroline-2-carboxylate + Hydrogen peroxide + proton  (cytosol)
   Genes: g.29556.CDS.2289

7. glycerate dehydrogenase, EC 1.1.1.29
   proton + 3-hydroxypyruvate + Nicotinamide adenine dinucleotide - reduced <-> D-glycerate + Nicotinamide adenine dinucleotide  (cytosol)
   Genes: (g.29556.CDS.3212 or g.29556.CDS.1909) or (g.29556.CDS.1909 or g.29556.CDS.3212) or (g.29556.CDS.1909 or g.29556.CDS.3212)

8. Glycerate dehydrogenase (NADP), EC 1.1.1.79, 1.1.1.81
   proton + 3-hydroxypyruvate + Nicotinamide adenine dinucleotide phosphate - reduced <-> D-glycerate + Nicotinamide adenine dinucleotide phosphate  (cytosol)
   Genes: (g.29556.CDS.1909 or g.29556.CDS.3212) or (g.29556.CDS.3212 or g.29556.CDS.1909)

9. homoserine dehydrogenase (NADH), EC 1.1.1.3
   L-homoserine + Nicotinamide adenine dinucleotide <-> L-Aspartate 4-semialdehyde + proton + Nicotinamide adenine dinucleotide - reduced  (cytosol)
   Genes: 1121090.3.2863.peg or 1121090.3.3424.peg

10. homoserine dehydrogenase (NADPH), EC 1.1.1.3
   L-homoserine + Nicotinamide adenine dinucleotide phosphate <-> L-Aspartate 4-semialdehyde + proton + Nicotinamide adenine dinucleotide phosphate - reduced  (cytosol)
   Genes: 1121090.3.2863.peg or 1121090.3.3424.peg

11. homoserine kinase, EC 2.7.1.39
   ATP + L-homoserine -> ADP + proton + O-phosphonato-L-homoserine(2-)  (cytosol)
   Genes: 1121090.3.3422_6.peg

12. Threonine Synthase, EC 4.2.3.1
   Water + O-phosphonato-L-homoserine(2-) -> hydrogenphosphate + L-threonine  (cytosol)
   Genes: 1121090.3.1829.peg or 1121090.3.3423.peg

13. Threonine Aldolase, EC 4.1.2.5
   L-threonine <-> Acetaldehyde + Glycine  (cytosol)
   Genes: 1121090.3.2579.peg

14. glycine-cleavage complex, EC 1.4.4.2
   Glycine + proton + Lipoylprotein -> S-Aminomethyldihydrolipoylprotein + Carbon dioxide  (cytosol)
   Genes: g.29556.CDS.3617 or g.29556.CDS.3592

15. glycine cleavage complex, EC 2.1.2.10
   S-Aminomethyldihydrolipoylprotein + 5,6,7,8-Tetrahydrofolate -> Dihydrolipolprotein + 5,10-Methylenetetrahydrofolate + Ammonium  (cytosol)
   Genes: (g.29556.CDS.3495 and g.29556.CDS.1350) or g.29556.CDS.376

16. glycine-cleavage complex, EC 1.8.1.4
   Dihydrolipolprotein + Nicotinamide adenine dinucleotide -> proton + Lipoylprotein + Nicotinamide adenine dinucleotide - reduced  (cytosol)
   Genes: (g.29556.CDS.1350 and unknown gene) or (g.29556.CDS.3617 and g.29556.CDS.1350 and g.29556.CDS.3592)

17. Glycine Hydroxymethyltransferase, Reversible, EC 2.1.2.1
   L-serine + 5,6,7,8-Tetrahydrofolate <-> Glycine + Water + 5,10-Methylenetetrahydrofolate  (cytosol)
   Genes: 1121090.3.2056.peg or 1121090.3.949.peg

18. glycine C-acetyltransferase, EC 2.3.1.29
   Acetyl-CoA + Glycine <-> L-2-amino-3-oxobutanoic acid + Coenzyme A  (cytosol)
   Genes: 1121090.3.1792_4.peg

19. L-threonine dehydrogenase, EC 1.1.1.103
   Nicotinamide adenine dinucleotide + L-threonine -> L-2-amino-3-oxobutanoic acid + proton + Nicotinamide adenine dinucleotide - reduced  (cytosol)
   Genes: 1121090.3.1791.peg

20. L-Threonine Deaminase, EC 4.3.1.19
   L-threonine -> 2-Oxobutanoate + Ammonium  (cytosol)
   Genes: 1121090.3.2773_3.peg or 1121090.3.3943_2.peg or 1121090.3.4106_1.peg or 1121090.3.627_2.peg

21. 3-Phospho-D-glycerateNAD+ 2-oxidoreductase, EC 1.1.1.95
   3-Phospho-D-glycerate + Nicotinamide adenine dinucleotide <-> 3-phosphonatooxypyruvate(3-) + proton + Nicotinamide adenine dinucleotide - reduced  (cytosol)
   Genes: 1121090.3.1711.peg or 1121090.3.3105.peg or 1121090.3.3109.peg or 1121090.3.3397.peg or 1121090.3.734.peg

22. Phosphoserine Transaminase, EC 2.6.1.52
   3-phosphonatooxypyruvate(3-) + L-glutamate -> 2-Oxoglutarate + O-Phospho-L-serine  (cytosol)
   Genes: 1121090.3.3398_5.peg

23. Phosphoserine Phosphatase (L-Serine), EC 3.1.3.3
   Water + O-Phospho-L-serine -> hydrogenphosphate + L-serine  (cytosol)
   Genes: 1121090.3.3396_4.peg

24. sarcosine oxidase, EC 1.5.3.1
   Water + O2 + Sarcosine -> formaldehyde + Glycine + Hydrogen peroxide  (cytosol)
   Genes: g.29556.CDS.3124 and (g.29556.CDS.1218 or g.29556.CDS.2989 or g.29556.CDS.3329)